L-methionine biosynthesis via salvage pathway in Paenibacillus sabinae T27

Class: Amino-acid biosynthesis. Proteins placed by automatic annotation (unreviewed entries).

Other members. Genes: PSAB_09050 (X4ZH69), PSAB_10920 (X4ZIB7), PSAB_11560 (X4ZKK3), PSAB_06320 (X4ZV66)
